Unassigned in Yersinia pseudotuberculosis IP 31758
Subsystem of AGORA2 Yersinia pseudotuberculosis IP 31758, a genome-scale metabolic model of Yersinia pseudotuberculosis IP 31758, version 2.01. It holds 5 reactions and 6 genes.

1. Propanoate:CoA ligase (AMP-forming) irreversible (r0318i)
   ATP + proton + Propionate -> Propinol adenylate + Diphosphate  (cytosol)
   Genes: acs [WP_011191563.1] or YPSIP31758_RS20540

2. Propinol Adenylate:Coa Ligase (AMP-Forming) Ec:6.2.1.17 Ec:6.2.1.1 (r0220)
   Propinol adenylate + Coenzyme A <-> AMP + proton + Propanoyl-CoA  (cytosol)
   Genes: acs [WP_011191563.1] or YPSIP31758_RS20540

3. ATP:(R)-Glycerate 3-Phosphotransferase Ec:2.7.1.31 (r0339)
   ATP + D-glycerate -> 3-Phospho-D-glycerate + ADP + proton  (cytosol)
   Genes: (WP_012105927.1 or YPSIP31758_RS21695) or YPSIP31758_RS10205

4. Isocitrate:NADP+ Oxidoreductase (Decarboxylating) Ec:1.1.1.42 (r0422)
   Isocitrate + Nicotinamide adenine dinucleotide phosphate <-> oxalatosuccinate(3-) + proton + Nicotinamide adenine dinucleotide phosphate - reduced  (cytosol)
   Genes: YPSIP31758_RS09415

5. Oxalosuccinate:NADP+ Oxidoreductase (Decarboxylating) Ec:1.1.1.42 (r0082)
   oxalatosuccinate(3-) + proton -> 2-Oxoglutarate + Carbon dioxide  (cytosol)
   Genes: YPSIP31758_RS09415